One subsystem of Chlorella Ohadii GEM (fayazsoleymani/c_ohadii_GEM), a genome-scale metabolic model of Chlorella ohadii: 3 reactions and 2 genes.
The model file names no subsystems; reactions are grouped by the subsystem or pathway that their identifiers have in BiGG, VMH, KEGG or MetaCyc, so a group may be only a fragment of its pathway.

1. 3-hydroxy cis Delta9-hexadecenoyl-[acp] dehydratase, EC 4.2.1.59
   3-hydroxy-cis-D9-hexaecenoyl-ACPs => Trans-D3-cis-D9-hexadecenoyl-ACPs + H2O  (chloroplast)
   Genes: KAI7835759.1

2. 3-hydroxy cis Delta7-tetradecenoyl-[acp] dehydratase, EC 4.2.1.59
   3-hydroxy-cis-D7-tetraecenoyl-ACPs => Trans-D2-cis-D7-tetradecenoyl-ACPs + H2O  (chloroplast)
   Genes: KAI7835759.1

3. palmitoleoyl-[acp] thioesterase, EC 3.1.2.14
   Palmitoleoyl-ACPs + H2O => Acyl-carrier protein + palmitoleate + H+  (cytoplasm)
   Genes: KAI7839418.1

Subsystem: palmitoleate biosynthesis I (from (5Z)-dodec-5-enoate)